# Solute transport > channels > VIC superfamily

Organism: Vanilla planifolia
Source: MapMan bin assignment (PLAZA 5.0)

Solute transport > channels > VIC superfamily > voltage-gated calcium cation channel (TPC) (1):
- HPP92_008135

Solute transport > channels > VIC superfamily > voltage-gated potassium cation channel (AKT/SKOR/GORK) (9):
HPP92_007587, HPP92_011933, HPP92_010054, HPP92_020172, HPP92_011952, HPP92_007962, HPP92_010065, HPP92_021322, HPP92_023222

Solute transport > channels > VIC superfamily > voltage-gated potassium cation channel (TPK/KCO) (5):
- HPP92_021556
- HPP92_014027
- HPP92_028358
- HPP92_001945
- HPP92_009833

Solute transport > channels > VIC superfamily > cyclic nucleotide-gated cation channel (CNGC) (15):
HPP92_015664 HPP92_026503 HPP92_000919 HPP92_015149 HPP92_018532 HPP92_015655 HPP92_014242 HPP92_004564 HPP92_012163 HPP92_019374 HPP92_017161 HPP92_009166 HPP92_000918 HPP92_019334 HPP92_027720

Solute transport > channels > VIC superfamily > cation channel (DMI1) (5):
HPP92_001253, HPP92_001270, HPP92_003582, HPP92_009627, HPP92_017233

Identifier: 24.3.2
Parent bin: Solute transport > channels
Child terms with annotated genes: Solute transport > channels > VIC superfamily > voltage-gated calcium cation channel (TPC) (1); Solute transport > channels > VIC superfamily > voltage-gated potassium cation channel (AKT/SKOR/GORK) (9); Solute transport > channels > VIC superfamily > voltage-gated potassium cation channel (TPK/KCO) (5); Solute transport > channels > VIC superfamily > cyclic nucleotide-gated cation channel (CNGC) (15); Solute transport > channels > VIC superfamily > cation channel (DMI1) (5)
